A KEGG organism pathway
Organism: Georgenia sp. TF02-10 (Prokaryotes > Bacteria > Actinomycetota > Georgenia)
The steps and any description are KEGG's general ones. This genome's genes are matched to them by orthology.
Only part of this genome's gene assignments is listed here.

Reaction sequence 1 (genes listed for only part of it):
1) CO2 + D-Ribulose 1,5-bisphosphate => 3-Phospho-D-glycerate. Reaction R00024.
2) 3-Phospho-D-glycerate => 3-Phospho-D-glyceroyl phosphate. ATP + 3-Phospho-D-glycerate <=> ADP + 3-Phospho-D-glyceroyl phosphate (R01512, EC 2.7.2.3). Catalysed by phosphoglycerate kinase: MF406_08370.
3) 3-Phospho-D-glyceroyl phosphate => D-Glyceraldehyde 3-phosphate. D-Glyceraldehyde 3-phosphate + Orthophosphate + NAD+ <=> 3-Phospho-D-glyceroyl phosphate + NADH + H+ (R01061, EC 1.2.1.12). Catalysed by glyceraldehyde 3-phosphate dehydrogenase (phosphorylating): gap (MF406_08365).
4) D-Glyceraldehyde 3-phosphate <=> Glycerone phosphate (R01015, EC 5.3.1.1). Catalysed by triosephosphate isomerase (TIM): tpiA (MF406_08375).
5) D-Glyceraldehyde 3-phosphate + Glycerone phosphate => D-Fructose 1,6-bisphosphate. D-Fructose 1,6-bisphosphate <=> Glycerone phosphate + D-Glyceraldehyde 3-phosphate (R01068, EC 4.1.2.13). Catalysed by fructose-bisphosphate aldolase, class II: MF406_02525.
6) D-Fructose 1,6-bisphosphate => D-Fructose 6-phosphate. Reaction R00762.
7) D-Fructose 6-phosphate + D-Glyceraldehyde 3-phosphate <=> D-Erythrose 4-phosphate + D-Xylulose 5-phosphate (R01067, EC 2.2.1.1). Catalysed by transketolase: tkt (MF406_08430).
8) D-Erythrose 4-phosphate + Glycerone phosphate => Sedoheptulose 1,7-bisphosphate. Sedoheptulose 1,7-bisphosphate <=> Glycerone phosphate + D-Erythrose 4-phosphate (R01829, EC 4.1.2.13). Catalysed by fructose-bisphosphate aldolase, class II: MF406_02525.
9) From the product of step 7: D-Erythrose 4-phosphate + D-Fructose 6-phosphate => Sedoheptulose 7-phosphate + D-Glyceraldehyde 3-phosphate. Sedoheptulose 7-phosphate + D-Glyceraldehyde 3-phosphate <=> D-Erythrose 4-phosphate + D-Fructose 6-phosphate (R08575, EC 2.2.1.2). Catalysed by transaldolase: tal (MF406_08425).
10) From the product of step 8: Sedoheptulose 1,7-bisphosphate => Sedoheptulose 7-phosphate. Reaction R01845.
11) Sedoheptulose 7-phosphate + D-Glyceraldehyde 3-phosphate <=> D-Ribose 5-phosphate + D-Xylulose 5-phosphate (R01641, EC 2.2.1.1). Catalysed by transketolase: tkt.
12) D-Ribose 5-phosphate <=> D-Ribulose 5-phosphate (R01056, EC 5.3.1.6). Catalysed by ribose 5-phosphate isomerase B: MF406_03710.
13) From the product of step 11: D-Xylulose 5-phosphate => D-Ribulose 5-phosphate. D-Ribulose 5-phosphate <=> D-Xylulose 5-phosphate (R01529, EC 5.1.3.1). Catalysed by ribulose-phosphate 3-epimerase: rpe (MF406_09180).
14) D-Ribulose 5-phosphate => D-Ribulose 1,5-bisphosphate. Reaction R01523.

Further reactions:
Oxaloacetate => (S)-Malate. (S)-Malate + NAD+ <=> Oxaloacetate + NADH + H+ (R00342, EC 1.1.1.37). Catalysed by malate dehydrogenase: MF406_15180.
Pyruvate => Phosphoenolpyruvate. ATP + Pyruvate + Orthophosphate <=> AMP + Phosphoenolpyruvate + Diphosphate (R00206, EC 2.7.9.1). Catalysed by pyruvate, orthophosphate dikinase: ppdK (MF406_16665).

The pathway described above: Carbon fixation in photosynthetic organisms - Georgenia sp. TF02-10
KEGG pathway gew00710
Class: Metabolism > Energy metabolism
